D-ribose degradation in Acinetobacter apis

Class: Carbohydrate metabolism. Proteins placed by automatic annotation (unreviewed entries).

Sub-pathway: D-ribose 5-phosphate from beta-D-ribopyranose
Step 2 of 2: ribokinase (EC 2.7.1.15). Genes: rbsK (SAMN05444584_0711, A0A217EE43)
  D-ribose + ATP = D-ribose 5-phosphate + ADP + H(+) [RHEA:13697]
